Dca59259 targets
Dianthus caryophyllus, PlantRegMap

Method: promoter scan with the factor's binding motif, no further support

Genes with the motif in their promoter (522):
Dca55401, Dca48108, Dca37708, Dca25220, Dca52388, Dca60257, Dca51056, Dca2287, Dca41615, Dca32423, Dca54415, Dca17627, Dca18922, Dca49866, Dca10833, Dca35211, Dca49017, Dca35480, Dca20179, Dca46266, Dca50999, Dca14435, Dca41797, Dca33128, Dca28386,
Dca22125, Dca27134, Dca22960, Dca43786, Dca36153, Dca7140, Dca11670, Dca17810, Dca19292, Dca34828, Dca45949, Dca35386, Dca10824, Dca26868, Dca6875, Dca58763, Dca43176, Dca13613, Dca23167, Dca45722, Dca21757, Dca17183, Dca40250, Dca12367, Dca62480,
Dca3715, Dca9537, Dca58587, Dca55590, Dca8384, Dca51713, Dca2983, Dca18094, Dca9265, Dca39227, Dca27483, Dca42149, Dca985, Dca37406, Dca25074, Dca54714, Dca35182, Dca3083, Dca39348, Dca4619, Dca12761, Dca1888, Dca60230, Dca37954, Dca6617,
Dca55983, Dca31407, Dca37126, Dca61074, Dca14745, Dca33032, Dca21353, Dca57406, Dca8284, Dca17079, Dca51945, Dca12187, Dca22727, Dca45130, Dca61247, Dca53673, Dca16766, Dca18937, Dca52455, Dca2718, Dca17977, Dca33421, Dca16837, Dca1602, Dca5430,
Dca43839, Dca32620, Dca44376, Dca44700, Dca4360, Dca39882, Dca46762, Dca15212, Dca26293, Dca17513, Dca51889, Dca15130, Dca56257, Dca17460, Dca50548, Dca47289, Dca6633, Dca61928, Dca24990, Dca61212, Dca22789, Dca22336, Dca57361, Dca40432, Dca18059,
Dca46753, Dca53112, Dca16860, Dca60198, Dca27924, Dca46768, Dca28996, Dca37535, Dca49088, Dca26834, Dca14217, Dca31896, Dca49753, Dca31401, Dca46361, Dca43380, Dca206, Dca57073, Dca20897, Dca57023, Dca16777, Dca36709, Dca54234, Dca61921, Dca55678,
Dca58311, Dca10914, Dca35241, Dca8281, Dca29663, Dca55598, Dca53043, Dca30940, Dca1488, Dca57407, Dca37080, Dca8547, Dca25424, Dca4831, Dca30298, Dca4016, Dca53166, Dca6716, Dca29004, Dca51105, Dca21402, Dca57112, Dca48507, Dca30, Dca14417,
Dca33207, Dca32392, Dca61386, Dca42274, Dca60607, Dca14478, Dca56595, Dca2235, Dca20312, Dca27099, Dca44703, Dca22802, Dca25040, Dca5003, Dca40869, Dca36525, Dca46184, Dca52173, Dca35447, Dca11435, Dca27066, Dca42944, Dca45692, Dca7083, Dca42784,
Dca13518, Dca25430, Dca40765, Dca19552, Dca11181, Dca11878, Dca20987, Dca27142, Dca17012, Dca59151, Dca55344, Dca6224, Dca54570, Dca9686, Dca27640, Dca17886, Dca13869, Dca51354, Dca39279, Dca40251, Dca29906, Dca198, Dca49859, Dca16140, Dca61582,
Dca50748, Dca44812, Dca59958, Dca2043, Dca12296, Dca6018, Dca1215, Dca31202, Dca35255, Dca40971, Dca52479, Dca26927, Dca59863, Dca36905, Dca293, Dca11916, Dca17811, Dca7315, Dca20664, Dca37577, Dca7706, Dca15198, Dca58594, Dca13234, Dca42043,
Dca21485, Dca26863, Dca56529, Dca23028, Dca36953, Dca39251, Dca16993, Dca5825, Dca61484, Dca31900, Dca11679, Dca48080, Dca11039, Dca29492, Dca39337, Dca28350, Dca39167, Dca14611, Dca11251, Dca9830, Dca11754, Dca54110, Dca46614, Dca72, Dca38325,
Dca19642, Dca1208, Dca3886, Dca51347, Dca49294, Dca23632, Dca27124, Dca2198, Dca36798, Dca46014, Dca48387, Dca61187, Dca61984, Dca35452, Dca38674, Dca36551, Dca39328, Dca27606, Dca40033, Dca37375, Dca20977, Dca52605, Dca54602, Dca51413, Dca24091,
Dca56100, Dca25915, Dca35723, Dca32036, Dca25177, Dca61062, Dca61564, Dca27719, Dca34089, Dca7786, Dca24792, Dca62214, Dca20070, Dca124, Dca15876, Dca52129, Dca42741, Dca20623, Dca57750, Dca36778, Dca54210, Dca49142, Dca17980, Dca16780, Dca55275,
Dca10752, Dca19359, Dca40536, Dca61624, Dca54751, Dca33535, Dca43961, Dca59377, Dca34936, Dca50644, Dca25571, Dca26635, Dca52763, Dca35099, Dca55602, Dca59985, Dca29030, Dca59148, Dca44630, Dca60259, Dca15821, Dca13708, Dca26873, Dca36598, Dca39862,
Dca9090, Dca5562, Dca18731, Dca24154, Dca4985, Dca43126, Dca17629, Dca36769, Dca59497, Dca2901, Dca8640, Dca47397, Dca9559, Dca3965, Dca25774, Dca26322, Dca38705, Dca50353, Dca38323, Dca1703, Dca3111, Dca13352, Dca33355, Dca13129, Dca38342,
Dca15669, Dca23403, Dca1061, Dca55296, Dca29136, Dca62184, Dca40866, Dca47490, Dca14343, Dca53247, Dca19297, Dca53961, Dca39842, Dca38804, Dca34842, Dca18420, Dca17162, Dca2919, Dca10129, Dca45117, Dca7004, Dca38490, Dca34082, Dca33337, Dca50855,
Dca41788, Dca29029, Dca61001, Dca46304, Dca57563, Dca32342, Dca45068, Dca28707, Dca1750, Dca13127, Dca58269, Dca204, Dca55802, Dca51271, Dca49458, Dca41570, Dca13800, Dca52399, Dca22231, Dca61766, Dca29265, Dca224, Dca20118, Dca42022, Dca19821,
Dca27100, Dca23480, Dca41535, Dca8884, Dca49847, Dca29773, Dca3128, Dca29384, Dca28269, Dca14930, Dca4881, Dca41829, Dca42484, Dca33709, Dca50371, Dca21327, Dca46051, Dca49073, Dca19364, Dca40128, Dca52736, Dca29885, Dca12036, Dca24649, Dca55958,
Dca35692, Dca43145, Dca59061, Dca23402, Dca27607, Dca42991, Dca20442, Dca54274, Dca2140, Dca42077, Dca23260, Dca12113, Dca17981, Dca24492, Dca55599, Dca40247, Dca45265, Dca55297, Dca20308, Dca21672, Dca40287, Dca11763, Dca54334, Dca36486, Dca16147,
Dca61154, Dca32720, Dca48354, Dca41058, Dca4163, Dca6456, Dca38358, Dca31891, Dca52001, Dca36926, Dca4654, Dca18032, Dca24925, Dca57412, Dca41221, Dca15495, Dca32775, Dca20558, Dca21400, Dca56426, Dca28945, Dca56629, Dca48133, Dca57416, Dca38777,
Dca9124, Dca10442, Dca15378, Dca43144, Dca31236, Dca30310, Dca31079, Dca31743, Dca27925, Dca34955, Dca57524, Dca29031, Dca36201, Dca38865, Dca15379, Dca22094, Dca50095, Dca58251, Dca17349, Dca45716, Dca4432, Dca38704
